A KEGG organism pathway
Organism: Lagopus muta (rock ptarmigan) (Eukaryotes > Animals > Birds > Galliformes)
Derived from the reference map by orthology, which does not show that the pathway is active here.

[Genes]
  MCM5 (125687978): DNA replication licensing factor MCM5 [K02209; EC 5.6.2.3]
  MCM7 (125687699): LOW QUALITY PROTEIN: DNA replication licensing factor MCM7 [K02210; EC 5.6.2.3]
  MCM4 (125690335): DNA replication licensing factor MCM4 [K02212; EC 5.6.2.3]
  POLA1 (125688140): DNA polymerase alpha catalytic subunit isoform X1 [K02320; EC 2.7.7.7]
  POLE (125701829): DNA polymerase epsilon catalytic subunit A isoform X1 [K02324; EC 2.7.7.7]
  POLE2 (125695088): DNA polymerase epsilon subunit 2 isoform X1 [K02325; EC 2.7.7.7]
  POLE3 (125702640): DNA polymerase epsilon subunit 3 [K02326; EC 2.7.7.7]
  POLD2 (125685227): DNA polymerase delta subunit 2 [K02328]
  MCM2 (125698965): DNA replication licensing factor MCM2 [K02540; EC 5.6.2.3]
  MCM3 (125688819): DNA replication licensing factor MCM3 [K02541; EC 5.6.2.3]
  MCM6 (125696989): DNA replication licensing factor MCM6 [K02542; EC 5.6.2.3]
  PRIM1 (125685554): DNA primase small subunit isoform X1 [K02684; EC 2.7.7.102]
  PRIM2 (125689390): DNA primase large subunit [K02685]
  SSBP1 (125686726): single-strand DNA-binding protein [K03111]
  RNASEH1 (125689115): ribonuclease H1 [K03469; EC 3.1.26.4]
  POLD3 (125688078): DNA polymerase delta subunit 3 [K03504]
  POLE4 (125684952): DNA polymerase epsilon subunit 4 [K03506; EC 2.7.7.7]
  FEN1 (125695325): flap endonuclease 1 [K04799; EC 3.1.-.-]
  PCNA (125685214): proliferating cell nuclear antigen [K04802]
  RPA1 (125702881): replication protein A 70 kDa DNA-binding subunit [K07466]
  RPA2 (125703878): replication factor A2 [K10739]
  RPA3 (125696323): replication factor A3 [K10740]
  125693540: DNA replication ATP-dependent helicase/nuclease DNA2 isoform X1 [K10742; EC 5.6.2.3, 3.1.-.-]
  RNASEH2B (125690445): ribonuclease H2 subunit B [K10744]
  LIG1 (125685582): DNA ligase 1 isoform X1 [K10747; EC 6.5.1.1, 6.5.1.6, 6.5.1.7]
  RFC1 (125691699): replication factor C subunit 1 [K10754]
  RFC4 (125697371): replication factor C subunit 2/4 [K10755]
  RFC2 (125702853): replication factor C subunit 2/4 [K10755]
  RFC3 (125688219): replication factor C subunit 3/5 [K10756]
  RFC5 (125701801): replication factor C subunit 3/5 [K10756]

Name of this pathway: DNA replication - Lagopus muta (rock ptarmigan)
KEGG pathway lmut03030
Class: Genetic Information Processing > Replication and repair
